Pathway: atenolol pharmacodynamics pathway
Species: Mus musculus
Database: Rat Genome Database Pathway Ontology annotations
Description: The pathway of atenolol-target interaction and of the biochemical or physiological responses to drug. The drug is a selective antagonist of beta adrenergic type 1 receptor. Genetic variations can cause differences in the response of the organism to the drug.
Identifier: PW:0002232
Parent terms: is a atenolol drug pathway
Evidence codes: ISO sequence orthology

Genes annotated directly: ISO from SMPDB (60):
- Slc8a1 (solute carrier family 8 (sodium/calcium exchanger), member 1)
- Sntb2 (syntrophin, basic 2)
- Tnnc2 (troponin C2, fast)
- Atp1b2 (ATPase, Na+/K+ transporting, beta 2 polypeptide)
- Cacna1h (calcium channel, voltage-dependent, T type, alpha 1H subunit)
- Scn5a (sodium channel, voltage-gated, type V, alpha)
- Kcnj3 (potassium inwardly-rectifying channel, subfamily J, member 3)
- Atp1a2 (ATPase, Na+/K+ transporting, alpha 2 polypeptide)
- Alg10 (ALG10 alpha-1,2-glucosyltransferase)
- Tnnc1 (troponin C, cardiac/slow skeletal)
- Tpm2 (tropomyosin 2, beta)
- Plcb1 (phospholipase C, beta 1)
- Abcc9 (ATP-binding cassette, sub-family C member 9)
- Kcnk1 (potassium channel, subfamily K, member 1)
- Tnnt1 (troponin T1, skeletal, slow)
- Dlg1 (discs large MAGUK scaffold protein 1)
- Cacnb1 (calcium channel, voltage-dependent, beta 1 subunit)
- Kcnj11 (potassium inwardly rectifying channel, subfamily J, member 11)
- Cacna2d2 (calcium channel, voltage-dependent, alpha 2/delta subunit 2)
- Sntb1 (syntrophin, basic 1)
- Atp1b1 (ATPase, Na+/K+ transporting, beta 1 polypeptide)
- Abcc8 (ATP-binding cassette, sub-family C member 8)
- Ryr2 (ryanodine receptor 2, cardiac)
- Kcnq1 (potassium voltage-gated channel, subfamily Q, member 1)
- Kcna5 (potassium voltage-gated channel, shaker-related subfamily, member 5)
- Atp1b3 (ATPase, Na+/K+ transporting, beta 3 polypeptide)
- Atp1a4 (ATPase, Na+/K+ transporting, alpha 4 polypeptide)
- Kcnip2 (Kv channel-interacting protein 2)
- Atp2a2 (ATPase, Ca++ transporting, cardiac muscle, slow twitch 2)
- Kcne2 (potassium voltage-gated channel, Isk-related subfamily, gene 2)
- Hcn4 (hyperpolarization-activated, cyclic nucleotide-gated K+ 4)
- Prkaca (protein kinase, cAMP dependent, catalytic, alpha)
- Cacna1g (calcium channel, voltage-dependent, T type, alpha 1G subunit)
- Calm1 (calmodulin 1)
- Tnnt2 (troponin T2, cardiac)
- Kcne1 (potassium voltage-gated channel, Isk-related subfamily, member 1)
- Kcnj2 (potassium inwardly-rectifying channel, subfamily J, member 2)
- Agtr1a (angiotensin II receptor, type 1a)
- Cacna1c (calcium channel, voltage-dependent, L type, alpha 1C subunit)
- Kcnd3 (potassium voltage-gated channel, Shal-related family, member 3)
- Atp1b4 (ATPase Na+/K+ transporting, beta 4 polypeptide)
- Chrm2 (cholinergic receptor, muscarinic 2, cardiac)
- Pln (phospholamban)
- Snta1 (syntrophin, acidic 1)
- Tnni1 (troponin I, skeletal, slow 1)
- Tpm1 (tropomyosin 1, alpha)
- Tnni3 (troponin I, cardiac 3)
- Prkar1a (protein kinase, cAMP dependent regulatory, type I, alpha)
- Atp1a3 (ATPase, Na+/K+ transporting, alpha 3 polypeptide)
- Kcnj5 (potassium inwardly-rectifying channel, subfamily J, member 5)
- Fxyd2 (FXYD domain-containing ion transport regulator 2)
- Itpr1 (inositol 1,4,5-trisphosphate receptor 1)
- Adrb1 (adrenergic receptor, beta 1)
- Atp1a1 (ATPase, Na+/K+ transporting, alpha 1 polypeptide)
- Tnnt3 (troponin T3, skeletal, fast)
- Kcnj4 (potassium inwardly-rectifying channel, subfamily J, member 4)
- Tnni2 (troponin I, skeletal, fast 2)
- Kcnj8 (potassium inwardly-rectifying channel, subfamily J, member 8)
- Mylk (myosin, light polypeptide kinase)
- Kcnh2 (potassium voltage-gated channel, subfamily H (eag-related), member 2)
